Organism: Aphanomyces euteiches. Proteins placed by automatic annotation (unreviewed entries).

Other members. Genes: Ae201684_007396 (A0A6G0X8R9)

Pathway: protoheme biosynthesis (porphyrin-containing compound metabolism) in Aphanomyces euteiches.
